Organism: Durio zibethinus
Source: MapMan bin assignment (PLAZA 5.0)

Genes assigned to this bin (1):
- Duzib177G0120

MapMan bin: RNA processing > organelle machinery > RNA modification > C-to-U RNA editing > PPR-type RNA editing factor activities > RNA editing factor (MEF26)
Identifier: 16.11.3.3.4.35
Parent bin: RNA processing > organelle machinery > RNA modification > C-to-U RNA editing > PPR-type RNA editing factor activities
